Organism: Bipolaris maydis C5. Proteins placed by automatic annotation (unreviewed entries).

Sub-pathway: phosphatidylglycerol from CDP-diacylglycerol
Step 1 of 2: CDP-diacylglycerol--glycerol-3-phosphate 1-phosphatidyltransferase (EC 2.7.8.5). Genes: COCHEDRAFT_1134062 (M2UE69)
  a CDP-1,2-diacyl-sn-glycerol + sn-glycerol 3-phosphate = a 1,2-diacyl-sn-glycero-3-phospho-(1'-sn-glycero-3'-phosphate) + CMP + H(+) [RHEA:12593]

Pathway: phosphatidylglycerol biosynthesis (phospholipid metabolism) in Bipolaris maydis C5.
